MapMan bin: Solute transport > carrier-mediated transport > MFS superfamily > SP family > monosaccharide transporter (AZT)
Species: Chenopodium quinoa
Database: MapMan bin assignment (MapMan store resource 546)
Identifier: 24.2.2.1.4
Parent bin: Solute transport > carrier-mediated transport > MFS superfamily > SP family

Genes assigned to this bin (7):
aur62024104-ra, aur62003727-ra, aur62035161-ra, aur62013179-ra, aur62010178-ra, aur62016573-ra, aur62035162-ra
